A KEGG organism pathway
Organism: Microcella daejeonensis (Prokaryotes > Bacteria > Actinomycetota > Microcella)
Derived from the reference map by orthology, which does not show that the pathway is active here.

## Reaction sequence 1 (genes listed for only part of it)
1. D-Glucose 1-phosphate => dTDP-glucose. dTTP + D-Glucose 1-phosphate <=> Diphosphate + dTDP-glucose (R02328, EC 2.7.7.24). Catalysed by glucose-1-phosphate thymidylyltransferase: rfbA (OVN18_02290).
2. dTDP-glucose => dTDP-4-oxo-6-deoxy-D-glucose. dTDP-glucose <=> dTDP-4-oxo-6-deoxy-D-glucose + H2O (R06513, EC 4.2.1.46). Catalysed by dTDP-glucose 4,6-dehydratase: rfbB (OVN18_02335).
3. dTDP-4-oxo-6-deoxy-D-glucose <=> dTDP-4-dehydro-beta-L-rhamnose (R06514, EC 5.1.3.13). Catalysed by dTDP-4-dehydrorhamnose 3,5-epimerase: OVN18_02295.
4. dTDP-4-dehydro-beta-L-rhamnose => dTDP-L-rhamnose. Reaction R02777. No gene is listed for this step.

## Further reactions
  UDP-glucose => UDP-glucuronate. UDP-glucose + H2O + 2 NAD+ <=> UDP-glucuronate + 2 NADH + 2 H+ (R00286, EC 1.1.1.22). Catalysed by UDPglucose 6-dehydrogenase: OVN18_02385.
  N-Acetyl-D-mannosamine 6-phosphate <=> N-Acetylneuraminate 9-phosphate. N-Acetylneuraminate 9-phosphate + Orthophosphate <=> N-Acetyl-D-mannosamine 6-phosphate + Phosphoenolpyruvate + H2O (R04435, EC 2.5.1.56). Catalysed by N-acetylneuraminate synthase: OVN18_02425.
  N-Acetyl-D-mannosamine => N-Acetylneuraminate. N-Acetylneuraminate + Orthophosphate <=> N-Acetyl-D-mannosamine + Phosphoenolpyruvate + H2O (R01804, EC 2.5.1.56). Catalysed by N-acetylneuraminate synthase: OVN18_02425.
  D-Mannose 1-phosphate <=> GDP-mannose. GTP + D-Mannose 1-phosphate <=> Diphosphate + GDP-mannose (R00885, EC 2.7.7.13). Catalysed by mannose-1-phosphate guanylyltransferase: OVN18_02555.
  D-Glucose 1-phosphate <=> UDP-glucose. UTP + D-Glucose 1-phosphate <=> Diphosphate + UDP-glucose (R00289, EC 2.7.7.9). Catalysed by UTP--glucose-1-phosphate uridylyltransferase: galU (OVN18_07640).
  N-Acetyl-alpha-D-glucosamine 1-phosphate => UDP-N-acetyl-alpha-D-glucosamine. UTP + N-Acetyl-alpha-D-glucosamine 1-phosphate <=> Diphosphate + UDP-N-acetyl-alpha-D-glucosamine (R00416, EC 2.7.7.23). Catalysed by bifunctional UDP-N-acetylglucosamine pyrophosphorylase / glucosamine-1-phosphate N-acetyltransferase: glmU (OVN18_08105).

## Other genes on the map
  galE (OVN18_02230): UDP-glucose 4-epimerase GalE [K01784; EC 5.1.3.2]
  OVN18_02300: NAD-dependent epimerase/dehydratase family protein [K01784; EC 5.1.3.2]
  glf (OVN18_02285): UDP-galactopyranose mutase [K01854; EC 5.4.99.9]
  manA (OVN18_02240): mannose-6-phosphate isomerase, class I [K01809; EC 5.3.1.8]
  OVN18_02200: phosphomannomutase/phosphoglucomutase [K01840; EC 5.4.2.8]
  OVN18_02490: phospho-sugar mutase [K01840; EC 5.4.2.8]

This pathway is O-Antigen nucleotide sugar biosynthesis - Microcella daejeonensis.
KEGG pathway mdb00541
Class: Metabolism > Glycan biosynthesis and metabolism
